Biotin metabolism - Wallemia mellicola
KEGG pathway wse00780
Organism: Wallemia mellicola (Eukaryotes > Fungi > Basidiomycetes > Wallemiomycetes)
Genes are placed on KEGG's reference pathway by orthology. The organism may not use every step.
Only part of this genome's gene assignments is listed here.
Class: Metabolism > Metabolism of cofactors and vitamins

[Biotin biosynthesis, pimeloyl-ACP/CoA => biotin (module M00123, complete in this genome)]
1) Pimeloyl-[acyl-carrier protein] => 8-Amino-7-oxononanoate. Pimeloyl-[acyl-carrier protein] + L-Alanine <=> 8-Amino-7-oxononanoate + Acyl-carrier protein + CO2 (R10124, EC 2.3.1.47). Catalysed by 8-amino-7-oxononanoate synthase: WALSEDRAFT_61067.
2) New starting compound: Pimeloyl-CoA => 8-Amino-7-oxononanoate. Pimeloyl-CoA + L-Alanine <=> 8-Amino-7-oxononanoate + CoA + CO2 (R03210, EC 2.3.1.47). Catalysed by 8-amino-7-oxononanoate synthase: WALSEDRAFT_61067.
3) 8-Amino-7-oxononanoate => 7,8-Diaminononanoate. S-Adenosyl-L-methionine + 8-Amino-7-oxononanoate <=> S-Adenosyl-4-methylthio-2-oxobutanoate + 7,8-Diaminononanoate (R03231, EC 2.6.1.62). Catalysed by bifunctional dethiobiotin synthetase / spermidine---8-amino-7-oxononanoate transaminase: WALSEDRAFT_52570.
4) 7,8-Diaminononanoate => Dethiobiotin. ATP + 7,8-Diaminononanoate + CO2 <=> ADP + Orthophosphate + Dethiobiotin (R03182, EC 6.3.3.3). Catalysed by bifunctional dethiobiotin synthetase / spermidine---8-amino-7-oxononanoate transaminase: WALSEDRAFT_52570.
5) Dethiobiotin => Biotin. Dethiobiotin + Sulfur donor + 2 S-Adenosyl-L-methionine + 2 e- + 2 H+ <=> Biotin + 2 L-Methionine + 2 5'-Deoxyadenosine (R01078, EC 2.8.1.6). Catalysed by biotin synthase: WALSEDRAFT_58547.

[Further reactions]
- 8-Amino-7-(carboxyamino)nonanoate => Dethiobiotin. 8-Amino-7-(carboxyamino)nonanoate + ATP <=> Dethiobiotin + ADP + Orthophosphate (R12934, EC 6.3.3.3). Catalysed by bifunctional dethiobiotin synthetase / spermidine---8-amino-7-oxononanoate transaminase: WALSEDRAFT_52570.
- 8-Amino-7-oxononanoate => 7,8-Diaminononanoate. Spermidine + 8-Amino-7-oxononanoate <=> N-(3-Aminopropyl)-4-aminobutanal + 7,8-Diaminononanoate (R13517, EC 2.6.1.127). Catalysed by bifunctional dethiobiotin synthetase / spermidine---8-amino-7-oxononanoate transaminase: WALSEDRAFT_52570.
- Biotin => Biotinyl-5'-AMP. ATP + Biotin <=> Diphosphate + Biotinyl-5'-AMP (R01074, EC 6.3.4.10, 6.3.4.11, 6.3.4.15, 6.3.4.9). Catalysed by biotin---protein ligase: WALSEDRAFT_59378.
- Biotinyl-5'-AMP => Holo-[carboxylase]. Biotinyl-5'-AMP + Apo-[carboxylase] <=> AMP + Holo-[carboxylase] (R05145, EC 6.3.4.10, 6.3.4.11, 6.3.4.15, 6.3.4.9). Catalysed by biotin---protein ligase: WALSEDRAFT_59378.

[Modules complete in this genome]
- Biotin biosynthesis, pimeloyl-ACP/CoA => biotin (M00123)
